Organism: Cardamine hirsuta
Source: MapMan bin assignment (PLAZA 5.0)

Genes assigned to this bin (3):
- CARHR085530
- CARHR129340
- CARHR170560

MapMan bin: Protein biosynthesis > ribosome biogenesis > large ribosomal subunit (LSU) > LSU proteome > component RPL37a
Identifier: 17.1.2.1.40
Parent bin: Protein biosynthesis > ribosome biogenesis > large ribosomal subunit (LSU) > LSU proteome
